Fatty acid and lipid metabolism

Organism: Humulus lupulus
Source: Plant Reactome R-HLH-3906998; GO: lipid metabolic process (GO:0006629)

Inferred computationally, by protein orthology, from the curated rice pathway; names of forms and residue numbers follow that pathway's proteins.

Part of: Metabolism and regulation
Child pathways:
- Cholesterol biosynthesis I
- Cholesterol biosynthesis II (via 24,25-dihydrolanosterol)
- Cholesterol biosynthesis III (via desmosterol)
- Glycolipid desaturation
- Lipid-A-precursor biosynthesis
- Cardiolipin biosynthesis
- Choline biosynthesis III
- Phospholipid biosynthesis I
- Sphingolipid metabolism

Genes (sub-pathways included) (34): HUMLU_hap_000001F_011.g2.t1, HUMLU_hap_000081F_015.g8.t1, HUMLU_hap_000092F_019.g3.t1, HUMLU_hap_000102F_015.g16.t1, HUMLU_hap_000133F_015.g4.t3, HUMLU_hap_000414F_012.g11.t1, HUMLU_hap_000619F_009.g6.t1, HUMLU_hap_000629F_014.g1.t1, HUMLU_hap_000727F_002.g1.t2, HUMLU_hap_000761F_009.g3.t1, HUMLU_hap_000843F_008.g1.t2, HUMLU_hap_000941F.g25.t1, HUMLU_hap_001116F_004.g2.t1, HUMLU_hap_001116F_004.g4.t1, HUMLU_hap_001354F_004.g2.t2, HUMLU_hap_001354F_004.g3.t1, HUMLU_hap_001607F_001.g2.t1, HUMLU_hap_001742F.g9.t1, HUMLU_hap_002630F_002.g2.t1, HUMLU_hap_002651F.g21.t1, HUMLU_hap_004223F.g1.t1, HUMLU_hap_004231F.g13.t2, HUMLU_hap_005352F_002.g2.t1, HUMLU_hap_005395F.g1.t1, HUMLU_hap_006362F.g14.t2, HUMLU_hap_006441F.g5.t1, HUMLU_hap_007253F.g1.t1, HUMLU_hap_007275F.g4.t3, HUMLU_hap_007275F.g5.t1, HUMLU_hap_007866F.g2.t1, HUMLU_hap_009302F.g1.t1, HUMLU_hap_009357F.g1.t1, HUMLU_hap_009999F.g1.t1, HUMLU_hap_011226F_001.g2.t1